Leucopelargonidin and leucocyanidin biosynthesis

Organism: Oryza officinalis
Source: Plant Reactome R-OOF-1119415

Inferred computationally, by protein orthology, from the curated rice pathway; names of forms and residue numbers follow that pathway's proteins.

Part of: Secondary metabolism

Steps:

Reaction 1: dihydrokaempferol + NADPH + H+ + O2 -> dihydroquercetin + NADP+ + H2O
Inputs: dihydrokaempferol + NADPH + H+ + O2
Outputs: dihydroquercetin + NADP+ + H2O
Compartment: cytosol
Catalyst: Homologues of flavonoid-3-hydroxylase (LOC_OS10G16974.1), flavonoid 3'-monooxygenase activity (EC 1.14.14.82)
Where:
  dihydroquercetin = (+)-taxifolin
  Homologues of flavonoid-3-hydroxylase (LOC_OS10G16974.1) = any of OfLcomp22617_c0_seq1, OfLcomp36283_c0_seq2, OfLcomp36283_c0_seq1

Participating genes (3): OfLcomp22617_c0_seq1, OfLcomp36283_c0_seq1, OfLcomp36283_c0_seq2